One subsystem of 2932264.3 (emmamglass/ProbioticsAndWomensHealth), a genome-scale metabolic model of Bowdeniella massiliensis: 20 reactions and 19 genes.
The model file names no subsystems; reactions are grouped by the subsystem or pathway that their identifiers have in BiGG, VMH, KEGG or MetaCyc, so a group may be only a fragment of its pathway.
Gene identifiers with a prefix, such as gez:FE251_13620, appear to be sequence matches in KEGG and can belong to other species.

1. (1R,6R)-6-hydroxy-2-succinylcyclohexa-2,4-diene-1-carboxylate hydrolyase (2-succinylbenzoate-forming), EC 4.2.1.113
   SHCHC => Succinylbenzoate + H2O  (cytosol)
   Genes: gez:FE251_13620

2. O-Succinylbenzoate:CoA ligase (AMP-forming), EC 6.2.1.26
   Succinylbenzoate + ATP + CoA => Succinylbenzoyl-CoA + PPi + AMP + H+  (cytosol)
   Genes: gbr:Gbro_1052

3. Naphthoate Synthase, EC 4.1.3.36
   Succinylbenzoyl-CoA + H+ <=> H2O + 1,4-Dihydroxy-2-naphthoyl-CoA  (cytosol)
   Genes: prv:G7070_04330

4. 1,4-dihydroxy-2-naphthoyl-CoA hydrolase, EC 3.1.2.28
   1,4-Dihydroxy-2-naphthoyl-CoA + H2O => 1-4-Dihydroxy-2-naphthoate + CoA + H+  (cytosol)
   Genes: ceg:D0C16_01340 or psei:GCE65_06500

5. rxn04673, EC 2.5.1.-
   1-4-Dihydroxy-2-naphthoate + Phytyl diphosphate => Demethylphylloquinone + CO2 + PPi + 2 H+  (cytosol)
   Genes: flh:EJ997_07305

6. rxn04674, EC 2.1.1.163
   Demethylphylloquinone + S-Adenosyl-L-methionine => Vitamin K1 + S-Adenosyl-homocysteine + H+  (cytosol)
   Genes: bcv:Bcav_3232 or mchi:AN480_12895 or ams:AMIS_2800

7. R08774, EC 2.1.1.201
   2-Polyprenyl-6-methoxy-1,4-benzoquinone + S-Adenosyl-L-methionine <=> 2-Polyprenyl-3-methyl-6-methoxy-1,4-benzoquinone + S-Adenosyl-homocysteine + H+  (cytosol)
   Genes: bcv:Bcav_3232 or mchi:AN480_12895 or ams:AMIS_2800

8. S-Adenosyl-L-Methione:Demethylmenaquinone Methyltransferase, EC 2.1.1.163
   2dmmq7 + S-Adenosyl-L-methionine <=> S-Adenosyl-homocysteine + H+ + mql7  (cytosol)
   Genes: bcv:Bcav_3232 or mchi:AN480_12895 or ams:AMIS_2800

9. S-adenosyl-L-methione:demethylmenaquinol methyltransferase, EC 2.1.1.163
   Demethylmenaquinol + S-Adenosyl-L-methionine <=> S-Adenosyl-homocysteine + H+ + Menaquinol  (cytosol)
   Genes: bcv:Bcav_3232 or mchi:AN480_12895 or ams:AMIS_2800

10. R05614, EC 2.1.1.64
   2-Octaprenyl-3-methyl-5-hydroxy-6-methoxy-1,4-benzoquinone + S-Adenosyl-L-methionine <=> Ubiquinone-8 + S-Adenosyl-homocysteine + 3 H+  (cytosol)
   Genes: ccn:H924_05950

11. S-Adenosyl-L-Methionine:3-(All-Trans-Octaprenyl)Benzene-1,2-Diol 2-O-Methyltransferase, EC 2.1.1.222
   2-Octaprenyl-6-hydroxyphenol + S-Adenosyl-L-methionine <=> 2-Octaprenyl-6-methoxyphenol + S-Adenosyl-homocysteine + H+  (cytosol)
   Genes: ccn:H924_05950

12. S-Adenosyl-L-Methionine:3-Polyprenylcatechol 1-O-Methyltransferase;, EC 2.1.1.-, 2.1.1.222
   3-Polyprenylcatechol + S-Adenosyl-L-methionine <=> 2-Polyprenyl-6-methoxyphenol + S-Adenosyl-homocysteine + H+  (cytosol)
   Genes: ccn:H924_05950

13. R08781, EC 2.1.1.114, 2.1.1.64
   2-Polyprenyl-3-methyl-5-hydroxy-6-methoxy-1,4-benzoquinone + S-Adenosyl-L-methionine <=> S-Adenosyl-homocysteine + Q  (cytosol)
   Genes: ccn:H924_05950

14. Nadh:Menaquinone Oxidoreductase, EC 1.6.5.2
   NADH + H+ + mql7 <=> NAD + Menaquinol  (cytosol)
   Genes: pact:CA264_10595 or dat:HRM2_16600

15. rxn03397_c, EC 2.1.1.201
   2-Octaprenyl-6-methoxy-1,4-benzoquinone + S-Adenosyl-L-methionine => 2-Octaprenyl-3-methyl-6-methoxy-1,4-benzoquinone + S-Adenosyl-homocysteine + H+  (cytosol)
   Genes: bcv:Bcav_3232 or mchi:AN480_12895 or ams:AMIS_2800

16. Tyrosine Transaminase, EC 2.6.1.1, 2.6.1.5, 2.6.1.57
   L-Tyrosine + 2-Oxoglutarate <=> L-Glutamate + p-hydroxyphenylpyruvate  (cytosol)
   Genes: asla:NCTC11923_02173 or pmut:DPM13_18890 or avc:NCTC10951_02870 or gez:FE251_14975

17. R07502, EC 5.5.1.24
   2,3-Dimethyl-5-phytylquinol => gamma-Tocopherol  (cytosol)
   Genes: chm:B842_04640

18. R07503
   2-Methyl-6-phytylquinol => delta-Tocopherol  (cytosol)
   Genes: chm:B842_04640

19. Menf, EC 5.4.4.2, 5.4.99.6
   Chorismate <=> Isochorismate  (cytosol)
   Genes: aeb:C6I20_00940

20. Sephchc Synthase, EC 2.2.1.9
   Isochorismate + 2-Oxoglutarate + H+ => 2-Succinyl-5-enolpyruvyl-6-hydroxy-3-cyclohexene-1-carboxylate + CO2  (cytosol)
   Genes: gez:FE251_13615

Subsystem: Ubiquinone and other terpenoid-quinone biosynthesis